Phytohormone action > brassinosteroid > biosynthesis > 3-epi-6-deoxocathasterone 23-monooxygenase
Tarenaya hassleriana, MapMan bin assignment (PLAZA 5.0)

Identifier: 11.3.1.4
Parent bin: Phytohormone action > brassinosteroid > biosynthesis

Genes assigned to this bin (2):
- THA.LOC104810577
- THA.LOC104807476
